A KEGG organism pathway
Organism: Desulforamulus reducens (Prokaryotes > Bacteria > Clostridia > Desulforamulus)
Derived from the reference map by orthology, which does not show that the pathway is active here.

Genes
- Dred_2331: DNA-(apurinic or apyrimidinic site) lyase [K10773; EC 3.2.2.-, 4.2.99.18]
- Dred_1635: DNA-3-methyladenine glycosylase [K03652; EC 3.2.2.21]
- Dred_1598: DNA-(apurinic or apyrimidinic site) lyase / Formamidopyrimidine-DNA glycosylase [K10563; EC 3.2.2.23, 4.2.99.18]
- Dred_3067: phage SPO1 DNA polymerase-related protein [K21929; EC 3.2.2.27]
- Dred_1180: Exodeoxyribonuclease III [K01142; EC 3.1.11.2]
- Dred_0485: Endonuclease IV [K01151; EC 3.1.21.2]
- Dred_1599: DNA polymerase I [K02335; EC 2.7.7.7]
- Dred_0731: exonuclease RecJ [K07462; EC 3.1.-.-]
- Dred_2346: DNA ligase, NAD-dependent [K01972; EC 6.5.1.2]

This pathway is Base excision repair - Desulforamulus reducens.
KEGG pathway drm03410
Class: Genetic Information Processing > Replication and repair
